Viral life cycle - HIV-1 - Micromonospora tulbaghiae
KEGG pathway mtua03250
Organism: Micromonospora tulbaghiae (Prokaryotes > Bacteria > Actinomycetota > Micromonospora)
Genes are placed on KEGG's reference pathway by orthology. The organism may not use every step.
Class: Genetic Information Processing > Information processing in viruses

Genes:
- CSH63_26785: peptidylprolyl isomerase [K03767; EC 5.2.1.8]
